L-arabinose degradation via L-ribulose in Paenibacillus borealis

Class: Carbohydrate degradation. Proteins placed by automatic annotation (unreviewed entries).

Sub-pathway: D-xylulose 5-phosphate from L-arabinose (bacterial route)
Step 1 of 3: L-arabinose isomerase (EC 5.3.1.4). Genes: araA (PBOR_35505, A0A089LNF6)
  beta-L-arabinopyranose = L-ribulose [RHEA:14821]
